# Tyrosine metabolism - Microvirga ossetica
KEGG pathway moc00350
Organism: Microvirga ossetica (Prokaryotes > Bacteria > Alphaproteobacteria > Microvirga)
Projected from a reference pathway through KEGG orthologs, so not all of it need apply to this organism.
Class: Metabolism > Amino acid metabolism

## Tyrosine degradation, tyrosine => homogentisate (module M00044, complete in this genome)
1) L-Tyrosine <=> 3-(4-Hydroxyphenyl)pyruvate. L-Tyrosine + 2-Oxoglutarate <=> 3-(4-Hydroxyphenyl)pyruvate + L-Glutamate (R00734, EC 2.6.1.1, 2.6.1.57, 2.6.1.9). Catalysed by aspartate aminotransferase: BB934_41795, BB934_18510, BB934_31970; histidinol-phosphate aminotransferase: BB934_14515; aromatic-amino-acid transaminase: BB934_09140.
2) 3-(4-Hydroxyphenyl)pyruvate => Homogentisate. 3-(4-Hydroxyphenyl)pyruvate + Oxygen <=> Homogentisate + CO2 (R02521, EC 1.13.11.27). Catalysed by 4-hydroxyphenylpyruvate dioxygenase: BB934_22595.
3) Homogentisate => 4-Maleylacetoacetate. Homogentisate + Oxygen <=> 4-Maleylacetoacetate (R02519, EC 1.13.11.5). Catalysed by homogentisate 1,2-dioxygenase: BB934_16600.
4) 4-Maleylacetoacetate <=> 4-Fumarylacetoacetate (R03181, EC 5.2.1.2). Catalysed by maleylacetoacetate isomerase: BB934_22590.
5) 4-Fumarylacetoacetate => Acetoacetate + Fumarate. Acetoacetate + Fumarate <=> 4-Fumarylacetoacetate + H2O (R01364, EC 3.7.1.2). Catalysed by fumarylacetoacetase: BB934_16605; fumarylacetoacetate (FAA) hydrolase: BB934_22575.

## Further reactions
  3,4-Dihydroxy-L-phenylalanine => Dopamine. 3,4-Dihydroxy-L-phenylalanine <=> Dopamine + CO2 (R02080, EC 4.1.1.28). Catalysed by aromatic-L-amino-acid/L-tryptophan decarboxylase: BB934_25625, BB934_44785.
  L-Tyrosine => Tyramine. L-Tyrosine <=> Tyramine + CO2 (R00736, EC 4.1.1.28). Catalysed by aromatic-L-amino-acid/L-tryptophan decarboxylase: BB934_25625, BB934_44785.
  Tyramine => 4-Hydroxyphenylacetaldehyde. Tyramine + H2O + Oxygen <=> 4-Hydroxyphenylacetaldehyde + Ammonia + Hydrogen peroxide (R02382, EC 1.4.3.4). Catalysed by monoamine oxidase: BB934_40295.
  3-Fumarylpyruvate => Pyruvate + Fumarate. 3-Fumarylpyruvate + H2O <=> Fumarate + Pyruvate (R01085, EC 3.7.1.20). Catalysed by fumarylpyruvate hydrolase: BB934_09950, BB934_18010.
  2,4-Dihydroxyhept-2-enedioate => Succinate semialdehyde. Succinate semialdehyde + Pyruvate <=> 2,4-Dihydroxyhept-2-enedioate (R01647, EC 4.1.2.52). Catalysed by 4-hydroxy-2-oxoheptanedioate aldolase: BB934_02670, BB934_10090, BB934_09380, BB934_16085, BB934_36335.
  Succinate semialdehyde => Succinate. Succinate semialdehyde + NAD+ + H2O <=> Succinate + NADH + H+ (R00713, EC 1.2.1.16). Catalysed by succinate-semialdehyde dehydrogenase / glutarate-semialdehyde dehydrogenase: BB934_02675, gabD (BB934_10065), gabD (BB934_42060), gabD (BB934_17895).
  Succinate semialdehyde => Succinate. Succinate semialdehyde + NADP+ + H2O <=> Succinate + NADPH + H+ (R00714, EC 1.2.1.16, 1.2.1.79). Catalysed by succinate-semialdehyde dehydrogenase / glutarate-semialdehyde dehydrogenase: BB934_02675, gabD.
  Dopamine => 3,4-Dihydroxyphenylacetaldehyde. Dopamine + H2O + Oxygen <=> 3,4-Dihydroxyphenylacetaldehyde + Ammonia + Hydrogen peroxide (R04300, EC 1.4.3.4). Catalysed by monoamine oxidase: BB934_40295.
  3-Methoxytyramine => 3-Methoxy-4-hydroxyphenylacetaldehyde. 3-Methoxytyramine + H2O + Oxygen <=> 3-Methoxy-4-hydroxyphenylacetaldehyde + Hydrogen peroxide + Ammonia (R04890, EC 1.4.3.4). Catalysed by monoamine oxidase: BB934_40295.
  L-Noradrenaline => 3,4-Dihydroxymandelaldehyde. L-Noradrenaline + H2O + Oxygen <=> 3,4-Dihydroxymandelaldehyde + Ammonia + Hydrogen peroxide (R02532, EC 1.4.3.4). Catalysed by monoamine oxidase: BB934_40295.
  L-Normetanephrine => 3-Methoxy-4-hydroxyphenylglycolaldehyde. L-Normetanephrine + H2O + Oxygen <=> 3-Methoxy-4-hydroxyphenylglycolaldehyde + Ammonia + Hydrogen peroxide (R04893, EC 1.4.3.4). Catalysed by monoamine oxidase: BB934_40295.
  L-Adrenaline => 3,4-Dihydroxymandelaldehyde. L-Adrenaline + H2O + Oxygen <=> 3,4-Dihydroxymandelaldehyde + Methylamine + Hydrogen peroxide (R02919, EC 1.4.3.4). Catalysed by monoamine oxidase: BB934_40295.
  L-Metanephrine => 3-Methoxy-4-hydroxyphenylglycolaldehyde. L-Metanephrine + H2O + Oxygen <=> 3-Methoxy-4-hydroxyphenylglycolaldehyde + Hydrogen peroxide + Methylamine (R04894, EC 1.4.3.4). Catalysed by monoamine oxidase: BB934_40295.
  (R)-3-(4-Hydroxyphenyl)lactate <=> 3-(4-Hydroxyphenyl)pyruvate. (R)-3-(4-Hydroxyphenyl)lactate + NAD+ <=> 3-(4-Hydroxyphenyl)pyruvate + NADH + H+ (R03337, EC 1.1.1.237). Catalysed by hydroxycarboxylate dehydrogenase B: BB934_16735.
  (R)-3-(4-Hydroxyphenyl)lactate <=> 3-(4-Hydroxyphenyl)pyruvate. (R)-3-(4-Hydroxyphenyl)lactate + NADP+ <=> 3-(4-Hydroxyphenyl)pyruvate + NADPH + H+ (R03339, EC 1.1.1.237). Catalysed by hydroxycarboxylate dehydrogenase B: BB934_16735.
  3,4-Dihydroxyphenylethyleneglycol <=> 3,4-Dihydroxymandelaldehyde. 3,4-Dihydroxyphenylethyleneglycol + NAD+ <=> 3,4-Dihydroxymandelaldehyde + NADH + H+ (R04880, EC 1.1.1.1). Catalysed by alcohol dehydrogenase: BB934_06655; S-(hydroxymethyl)glutathione dehydrogenase / alcohol dehydrogenase: BB934_11055, BB934_29590.

## Modules complete in this genome
  Tyrosine degradation, tyrosine => homogentisate (M00044)
